# DNA damage response > homologous recombination repair (HR) > BRCC DNA-damage response complex > component BRCA2

Organism: Spirodela polyrhiza
Source: MapMan bin assignment (PLAZA 5.0)

Genes assigned to this bin (1):
- Spipo23G0041400

Identifier: 14.3.2.1
Parent bin: DNA damage response > homologous recombination repair (HR) > BRCC DNA-damage response complex
